FAD biosynthesis in Stenotrophomonas panacihumi

Class: Cofactor biosynthesis. Proteins placed by automatic annotation (unreviewed entries).

Sub-pathway: FAD from FMN
Step 1 of 1: FAD synthase (EC 2.7.7.2); riboflavin kinase (EC 2.7.1.26). Genes: ARC20_08485 (A0A0R0AHF9)
  FMN + ATP + H(+) = FAD + diphosphate [RHEA:17237]
  riboflavin + ATP = FMN + ADP + H(+) [RHEA:14357]
